D-erythroascorbate biosynthesis in Nadsonia fulvescens var. elongata DSM 6958

Class: Cofactor biosynthesis. Proteins placed by automatic annotation (unreviewed entries).

Sub-pathway: dehydro-D-arabinono-1,4-lactone from D-arabinose
Step 2 of 2: D-arabinono-1,4-lactone oxidase (EC 1.1.3.37). Genes: NADFUDRAFT_44892 (A0A1E3PSH0)
  D-arabinono-1,4-lactone + O2 = dehydro-D-arabinono-1,4-lactone + H2O2 + H(+) [RHEA:23756]
